Organism: Brassica napus
Source: MapMan bin assignment (PLAZA 5.0)

Genes assigned to this bin (2):
- A05p06910
- C04p08180

MapMan bin: Photosynthesis > photophosphorylation > chlororespiration > NADH dehydrogenase-like (NDH) complex > lumen subcomplex L > component PnsL1
Identifier: 1.1.8.1.4.1
Parent bin: Photosynthesis > photophosphorylation > chlororespiration > NADH dehydrogenase-like (NDH) complex > lumen subcomplex L
